AMP biosynthesis via de novo pathway in Corynebacterium incognitum

Class: Purine metabolism. Proteins placed by automatic annotation (unreviewed entries).

Sub-pathway: AMP from IMP
Step 1 of 2: adenylosuccinate synthase (EC 6.3.4.4). Genes: purA (H0194_04305, A0A7G7CRJ3)
  IMP + L-aspartate + GTP = N(6)-(1,2-dicarboxyethyl)-AMP + GDP + phosphate + 2 H(+) [RHEA:15753]
Step 2 of 2: adenylosuccinate lyase (EC 4.3.2.2). Genes: H0194_03865 (A0A7G7CRC2)
  (2S)-2-[5-amino-1-(5-phospho-beta-D-ribosyl)imidazole-4-carboxamido]succinate = 5-amino-1-(5-phospho-beta-D-ribosyl)imidazole-4-carboxamide + fumarate [RHEA:23920]
  N(6)-(1,2-dicarboxyethyl)-AMP = fumarate + AMP [RHEA:16853]
